Organism: Ulvibacter litoralis. Proteins placed by automatic annotation (unreviewed entries).

Sub-pathway: (S)-dihydroorotate from bicarbonate
Step 1 of 3: carbamoyl-phosphate synthase (glutamine-hydrolyzing) (EC 6.3.5.5); glutaminase (EC 3.5.1.2). Genes: carA (SAMN05421855_10159, A0A1G7BWI2)
  hydrogencarbonate + L-glutamine + 2 ATP + H2O = carbamoyl phosphate + L-glutamate + 2 ADP + phosphate + 2 H(+) [RHEA:18633]
  L-glutamine + H2O = L-glutamate + NH4(+) [RHEA:15889]
Step 2 of 3: aspartate carbamoyltransferase (EC 2.1.3.2). Genes: pyrB (SAMN05421855_102768, A0A1G7FTI4)
  carbamoyl phosphate + L-aspartate = N-carbamoyl-L-aspartate + phosphate + H(+) [RHEA:20013]

Sub-pathway: orotate from (S)-dihydroorotate (quinone route)
Step 1 of 1: dihydroorotate dehydrogenase (quinone) (EC 1.3.5.2). Genes: pyrD (SAMN05421855_103396, A0A1G7GYC4)
  (S)-dihydroorotate + a quinone = orotate + a quinol [RHEA:30187]

Sub-pathway: UMP from orotate
Step 1 of 2: orotate phosphoribosyltransferase (EC 2.4.2.10). Genes: pyrE (SAMN05421855_103208, A0A1G7GL37)
  orotidine 5'-phosphate + diphosphate = orotate + 5-phospho-alpha-D-ribose 1-diphosphate [RHEA:10380]
Step 2 of 2: orotidine-5'-phosphate decarboxylase (EC 4.1.1.23). Genes: pyrF (SAMN05421855_103260, A0A1G7GPN6)
  orotidine 5'-phosphate + H(+) = UMP + CO2 [RHEA:11596]

Pathway: UMP biosynthesis via de novo pathway (pyrimidine metabolism) in Ulvibacter litoralis.
